Heme biosynthesis in Fructilactobacillus sanfranciscensis LS451

Genome GCF_009496975.1 (Bacilli); 2 of 14 orthologous groups present.

- GlnS, Glutamyl-tRNA synthetase (COG0008; EC 6.1.1.17): LS451_RS02215 (WP_056958128.1, 496 aa)
  tRNA(Glu) + L-glutamate + ATP = L-glutamyl-tRNA(Glu) + AMP + diphosphate
- FldA, Protoporphyrinogen IX dehydrogenase (menaquionone) (COG0716; EC 1.3.5.3): LS451_RS05510 (WP_056958339.1, 148 aa)
  protoporphyrinogen IX + 3 a quinone = protoporphyrin IX + 3 a quinol
Not found in this genome: HemA (COG0373), HemL (COG0001), HemB (COG0113), HemC (COG0181), HemD (COG1587), HemE (COG0407), HemF (COG0408), HemN (COG0635), HemY (COG1232), HemJ (COG1981), HemH (COG0276), CysG2 (COG1648)
